Pathway: Phenylalanine metabolism - Sander vitreus (walleye)
KEGG pathway svit00360
Organism: Sander vitreus (walleye) (Eukaryotes > Animals > Fishes > other Teleostei)
The steps and any description are KEGG's general ones. This genome's genes are matched to them by orthology.
Only part of this genome's gene assignments is listed here.
Class: Metabolism > Amino acid metabolism

[Reactions]
* Phenylpyruvate <=> L-Phenylalanine. L-Phenylalanine + 2-Oxoglutarate <=> Phenylpyruvate + L-Glutamate (R00694, EC 2.6.1.1, 2.6.1.5). Catalysed by tyrosine aminotransferase: tat (144521630); aspartate aminotransferase, mitochondrial: 144517588.
* Phenylacetaldehyde <=> Phenylacetic acid. Phenylacetaldehyde + NAD+ + H2O <=> Phenylacetic acid + NADH + H+ (R02536, EC 1.2.1.5). Catalysed by aldehyde dehydrogenase (NAD(P)+): aldh3b4 (144517622).
* Phenylacetaldehyde <=> Phenylacetic acid. Phenylacetaldehyde + NADP+ + H2O <=> Phenylacetic acid + NADPH + H+ (R02537, EC 1.2.1.5). Catalysed by aldehyde dehydrogenase (NAD(P)+): aldh3b4.
* Phenylpyruvate <=> 2-Hydroxy-3-phenylpropenoate (R01378, EC 5.3.2.1). Catalysed by phenylpyruvate tautomerase: mif (144524387).
* L-Phenylalanine => Phenylpyruvate. L-Phenylalanine + H2O + Oxygen <=> Phenylpyruvate + Ammonia + Hydrogen peroxide (R00689, EC 1.4.3.2). Catalysed by L-amino-acid oxidase: il4i1 (144515765).
* L-Phenylalanine => Phenethylamine. L-Phenylalanine <=> Phenethylamine + CO2 (R00699, EC 4.1.1.28). Catalysed by aromatic-L-amino-acid/L-tryptophan decarboxylase: ddc (144519912), 144528043.
* Phenethylamine <=> Phenylacetaldehyde. Phenethylamine + Oxygen + H2O <=> Phenylacetaldehyde + Ammonia + Hydrogen peroxide (R02613, EC 1.4.3.21, 1.4.3.4). Catalysed by monoamine oxidase: maoa (144525659); primary-amine oxidase: aoc2 (144529544).
